Fatty acid beta-oxidation in Rhodnius prolixus

Class: Lipid metabolism. Proteins placed by automatic annotation (unreviewed entries).

Member: carnitine O-palmitoyltransferase (EC 2.3.1.21). Genes: RPRC005639 (T1HNL5)
  (R)-carnitine + hexadecanoyl-CoA = O-hexadecanoyl-(R)-carnitine + CoA [RHEA:12661]
  4,8-dimethylnonanoyl-CoA + (R)-carnitine = O-4,8-dimethylnonanoyl-(R)-carnitine + CoA [RHEA:44860]
Member: enoyl-CoA hydratase (EC 4.2.1.17); 3-hydroxyacyl-CoA dehydrogenase (EC 1.1.1.35); long-chain-3-hydroxyacyl-CoA dehydrogenase (EC 1.1.1.211). Genes: RPRC006225 (T1HQA1)
  a (3S)-3-hydroxyacyl-CoA = a (2E)-enoyl-CoA + H2O [RHEA:16105]
  a (3S)-3-hydroxyacyl-CoA + NAD(+) = a 3-oxoacyl-CoA + NADH + H(+) [RHEA:22432]
  a 4-saturated-(3S)-3-hydroxyacyl-CoA = a (3E)-enoyl-CoA + H2O [RHEA:20724]
  (3S)-hydroxyhexadecanoyl-CoA + NAD(+) = 3-oxohexadecanoyl-CoA + NADH + H(+) [RHEA:31159]
  (3S)-hydroxydecanoyl-CoA + NAD(+) = 3-oxodecanoyl-CoA + NADH + H(+) [RHEA:31187]
  (3S)-hydroxyoctanoyl-CoA + NAD(+) = 3-oxooctanoyl-CoA + NADH + H(+) [RHEA:31195]
  (3S)-hydroxyhexadecanoyl-CoA = (2E)-hexadecenoyl-CoA + H2O [RHEA:31163]
  (3S)-3-hydroxydodecanoyl-CoA = (2E)-dodecenoyl-CoA + H2O [RHEA:31075]
  (3S)-hydroxyoctanoyl-CoA = (2E)-octenoyl-CoA + H2O [RHEA:31199]
  (3S)-hydroxytetradecanoyl-CoA + NAD(+) = 3-oxotetradecanoyl-CoA + NADH + H(+) [RHEA:31167]
  (3S)-3-hydroxydodecanoyl-CoA + NAD(+) = 3-oxododecanoyl-CoA + NADH + H(+) [RHEA:31179]
  1'-[1,2-di-(9Z,12Z-octadecadienoyl)-sn-glycero-3-phospho]-3'-[1-(9Z,12Z-octadecadienoyl)-sn-glycero-3-phospho]-glycerol + hexadecanoyl-CoA = 1'-[1,2-di-(9Z,12Z-octadecadienoyl)-sn-glycero-3-phospho]-3'-[1-(9Z,12Z-octadecadienoyl)-2-hexadecanoyl-sn-glycero-3-phospho]-glycerol + CoA [RHEA:43680]
  a long-chain (3S)-3-hydroxy fatty acyl-CoA + NAD(+) = a long-chain 3-oxo-fatty acyl-CoA + NADH + H(+) [RHEA:52656]
  1'-[1,2-di-(9Z,12Z-octadecadienoyl)-sn-glycero-3-phospho]-3'-[1-(9Z,12Z-octadecadienoyl)-sn-glycero-3-phospho]-glycerol + (9Z)-octadecenoyl-CoA = 1'-[1,2-di-(9Z,12Z-octadecadienoyl)-sn-glycero-3-phospho]-3'-[1-(9Z,12Z-octadecadienoyl)-2-(9Z-octadecenoyl)-sn-glycero-3-phospho]-glycerol + CoA [RHEA:43676]
  1'-[1,2-di-(9Z,12Z-octadecadienoyl)-sn-glycero-3-phospho]-3'-[1-(9Z,12Z-octadecadienoyl)-sn-glycero-3-phospho]-glycerol + (9Z,12Z)-octadecadienoyl-CoA = 1',3'-bis-[1,2-di-(9Z,12Z-octadecadienoyl)-sn-glycero-3-phospho]-glycerol + CoA [RHEA:43672]
Member. Genes: RPRC008379 (T1HWF9)
  4,8-dimethylnonanoyl-CoA + (R)-carnitine = O-4,8-dimethylnonanoyl-(R)-carnitine + CoA [RHEA:44860]
Member. Genes: R4G4P5
  (3E,5Z,8Z,11Z,14Z)-eicosapentaenoyl-CoA = (2E,4E,8Z,11Z,14Z)-eicosapentaenoyl-CoA [RHEA:45224]
  (3E,5Z)-octadienoyl-CoA = (2E,4E)-octadienoyl-CoA [RHEA:45244]
Other members. Genes: RPRC005720 (T1HNU6)
